A KEGG organism pathway
Organism: Stegodyphus dumicola (Eukaryotes > Animals > other Arthropods > Chelicerates)
Genes are placed on KEGG's reference pathway by orthology. The organism may not use every step.

[Reaction sequence 1]
1. L-Arginine => L-Ornithine. L-Arginine + H2O <=> L-Ornithine + Urea (R00551, EC 3.5.3.1). Catalysed by arginase: 118185742.
2. L-Ornithine => Putrescine. L-Ornithine <=> Putrescine + CO2 (R00670, EC 4.1.1.17). Catalysed by ornithine decarboxylase: 118192181, 118186947, 118186948.

[Reaction sequence 2]
1. L-Proline => (S)-1-Pyrroline-5-carboxylate. L-Proline + Quinone <=> (S)-1-Pyrroline-5-carboxylate + Hydroquinone (R01253, EC 1.5.5.2). Catalysed by proline dehydrogenase: 118182125, 118183369.
2. (S)-1-Pyrroline-5-carboxylate <=> L-Glutamate 5-semialdehyde. L-Glutamate 5-semialdehyde <=> (S)-1-Pyrroline-5-carboxylate + H2O (R03314). Non-enzymatic.
3. L-Glutamate 5-semialdehyde => L-Glutamate. L-Glutamate 5-semialdehyde + NADP+ + H2O <=> L-Glutamate + NADPH + H+ (R13148, EC 1.2.1.88). Catalysed by 1-pyrroline-5-carboxylate dehydrogenase: P5CDh1 (118202131).

[Reaction sequence 3 (genes listed for only part of it)]
1. L-Arginine => Agmatine. Reaction R00566. No gene is listed for this step.
2. Agmatine => Putrescine. Reaction R01157. No gene is listed for this step.
3. New starting compound: S-Adenosyl-L-methionine => S-Adenosylmethioninamine. S-Adenosyl-L-methionine + H+ <=> S-Adenosylmethioninamine + CO2 (R00178, EC 4.1.1.50). Catalysed by S-adenosylmethionine decarboxylase: SamDC (118186815).
4. S-Adenosylmethioninamine + Putrescine => Spermidine. S-Adenosylmethioninamine + Putrescine <=> 5'-Methylthioadenosine + Spermidine (R01920, EC 2.5.1.16). Catalysed by spermidine synthase: SpdS (118187241).

[Reaction sequence 4 (genes listed for only part of it)]
1. Putrescine => N-Acetylputrescine. Reaction R01156. No gene is listed for this step.
2. N-Acetylputrescine => N4-Acetylaminobutanal. N-Acetylputrescine + H2O + Oxygen <=> N4-Acetylaminobutanal + Ammonia + Hydrogen peroxide (R04025, EC 1.4.3.4). Catalysed by monoamine oxidase: 118189357, 118192864.
3. N4-Acetylaminobutanal => 4-Acetamidobutanoate. N4-Acetylaminobutanal + NAD+ + H2O <=> 4-Acetamidobutanoate + NADH + H+ (R05050, EC 1.2.1.3). Catalysed by aldehyde dehydrogenase (NAD+): Aldh (118180338), 118182038, 118182099, 118197567; aldehyde dehydrogenase family 9 member A1: LOC118198540 (118198540); aldehyde dehydrogenase family 7 member A1: 118184817.
4. 4-Acetamidobutanoate => 4-Aminobutanoate. Reaction R01987. No gene is listed for this step.

[Further reactions]
L-Ornithine <=> L-Glutamate 5-semialdehyde. L-Ornithine + 2-Oxoglutarate <=> L-Glutamate 5-semialdehyde + L-Glutamate (R00667, EC 2.6.1.13). Catalysed by ornithine--oxo-acid transaminase: Oat (118196834).
L-Arginine => L-Arginine phosphate. ATP + L-Arginine <=> ADP + L-Arginine phosphate (R00554, EC 2.7.3.3). Catalysed by arginine kinase: 118183098, 118184727.
L-Arginine => N(omega)-Hydroxyarginine. L-Arginine + Oxygen + NADPH + H+ <=> N(omega)-Hydroxyarginine + NADP+ + H2O (R00558, EC 1.14.13.39). Catalysed by nitric-oxide synthase, brain: Nos (118197261); nitric-oxide synthase, inducible: LOC118194050 (118194050).
N(omega)-Hydroxyarginine => Nitric oxide. NADPH + 2 N(omega)-Hydroxyarginine + 2 Oxygen + H+ <=> NADP+ + 2 Nitric oxide + 2 L-Citrulline + 2 H2O (R00111, EC 1.14.13.39). Catalysed by nitric-oxide synthase, brain: Nos; nitric-oxide synthase, inducible: LOC118194050.
4-Guanidinobutanoate <=> 4-Aminobutanoate. 4-Guanidinobutanoate + H2O <=> 4-Aminobutanoate + Urea (R01990, EC 3.5.3.7). Catalysed by taurocyamine/4-guanidinobutanoate/3-guanidinopropanoate hydrolase: 118200544.
4-Aminobutanoate => Homocarnosine. Homocarnosine + H2O <=> 4-Aminobutanoate + L-Histidine (R01992, EC 3.4.13.18). Catalysed by cytosolic nonspecific dipeptidase: Cndp2 (118199316).
4-Aminobutyraldehyde => 4-Aminobutanoate. 4-Aminobutyraldehyde + NADP+ + H2O <=> 4-Aminobutanoate + NADPH + H+ (R01986, EC 1.2.1.3). Catalysed by aldehyde dehydrogenase (NAD+): Aldh, 118182038, 118182099, 118197567; aldehyde dehydrogenase family 9 member A1: LOC118198540; aldehyde dehydrogenase family 7 member A1: 118184817.
4-Aminobutyraldehyde => 4-Aminobutanoate. 4-Aminobutyraldehyde + NAD+ + H2O <=> 4-Aminobutanoate + NADH + H+ (R02549, EC 1.2.1.3). Catalysed by aldehyde dehydrogenase (NAD+): Aldh, 118182038, 118182099, 118197567; aldehyde dehydrogenase family 9 member A1: LOC118198540; aldehyde dehydrogenase family 7 member A1: 118184817.
S-Adenosylmethioninamine + Spermidine => Spermine. S-Adenosylmethioninamine + Spermidine <=> 5'-Methylthioadenosine + Spermine (R02869, EC 2.5.1.22). Catalysed by spermine synthase: Sms (118205472).
L-Glutamate 5-semialdehyde => L-Glutamate. L-Glutamate 5-semialdehyde + NAD+ + H2O <=> L-Glutamate + NADH + H+ (R00245, EC 1.2.1.88). Catalysed by 1-pyrroline-5-carboxylate dehydrogenase: P5CDh1.
(S)-1-Pyrroline-5-carboxylate => L-Glutamate. (S)-1-Pyrroline-5-carboxylate + NAD+ + 2 H2O <=> L-Glutamate + NADH + H+ (R00707, EC 1.2.1.88). Catalysed by 1-pyrroline-5-carboxylate dehydrogenase: P5CDh1.
L-Proline => Hydroxyproline. L-Proline + 2-Oxoglutarate + Oxygen <=> Hydroxyproline + Succinate + CO2 (R01252, EC 1.14.11.2). Catalysed by prolyl 4-hydroxylase: 118204865, 118184025, 118196029, 118185960.
Hydroxyproline => L-1-Pyrroline-3-hydroxy-5-carboxylate. Hydroxyproline + Quinone <=> L-1-Pyrroline-3-hydroxy-5-carboxylate + Hydroquinone (R03295, EC 1.5.5.3). Catalysed by hydroxyproline dehydrogenase: 118192813.
L-4-Hydroxyglutamate semialdehyde => L-erythro-4-Hydroxyglutamate. L-erythro-4-Hydroxyglutamate + NADH + H+ <=> L-4-Hydroxyglutamate semialdehyde + NAD+ + H2O (R05051, EC 1.2.1.88). Catalysed by 1-pyrroline-5-carboxylate dehydrogenase: P5CDh1.
L-erythro-4-Hydroxyglutamate => (4R)-4-Hydroxy-2-oxoglutarate. L-erythro-4-Hydroxyglutamate + 2-Oxoglutarate <=> (4R)-4-Hydroxy-2-oxoglutarate + L-Glutamate (R05052, EC 2.6.1.1). Catalysed by aspartate aminotransferase, cytoplasmic: Got1 (118201512), 118202878; aspartate aminotransferase, mitochondrial: Got2 (118186987).
(4R)-4-Hydroxy-2-oxoglutarate => Glyoxylate + Pyruvate. (4R)-4-Hydroxy-2-oxoglutarate <=> Pyruvate + Glyoxylate (R00471, EC 4.1.3.16). Catalysed by 4-hydroxy-2-oxoglutarate aldolase: 118202582.
L-1-Pyrroline-3-hydroxy-5-carboxylate => L-erythro-4-Hydroxyglutamate. L-1-Pyrroline-3-hydroxy-5-carboxylate + NAD+ + 2 H2O <=> L-erythro-4-Hydroxyglutamate + NADH + H+ (R04444, EC 1.2.1.88). Catalysed by 1-pyrroline-5-carboxylate dehydrogenase: P5CDh1.
L-1-Pyrroline-3-hydroxy-5-carboxylate => L-erythro-4-Hydroxyglutamate. L-1-Pyrroline-3-hydroxy-5-carboxylate + NADP+ + 2 H2O <=> L-erythro-4-Hydroxyglutamate + NADPH + H+ (R04445, EC 1.2.1.88). Catalysed by 1-pyrroline-5-carboxylate dehydrogenase: P5CDh1.
D-Proline => 1-Pyrroline-2-carboxylate. D-Proline + Oxygen <=> 1-Pyrroline-2-carboxylate + Hydrogen peroxide (R02894, EC 1.4.3.3). Catalysed by D-amino-acid oxidase: Daao2 (118192249).
Peptide => L-Proline. Peptide + H2O <=> L-Proline + Peptide (R00135, EC 3.4.11.5). Catalysed by cytosol aminopeptidase: 118188434, 118192321, 118197636.
trans-3-Hydroxy-L-proline => 1-Pyrroline-2-carboxylate. trans-3-Hydroxy-L-proline <=> 1-Pyrroline-2-carboxylate + H2O (R04374, EC 4.2.1.77). Catalysed by trans-L-3-hydroxyproline dehydratase: 118183059.

The pathway described above: Arginine and proline metabolism - Stegodyphus dumicola
KEGG pathway sdm00330
Class: Metabolism > Amino acid metabolism

[Modules complete in this genome]
Polyamine biosynthesis, arginine => ornithine => putrescine (M00134)
Proline degradation, proline => glutamate (M00970)
